L-threonine biosynthesis in Petrotoga mexicana DSM 14811

Class: Amino-acid biosynthesis. Proteins placed by automatic annotation (unreviewed entries).

Sub-pathway: L-threonine from L-aspartate
Step 1 of 5: aspartate kinase (EC 2.7.2.4). Genes: X927_00240 (A0A2K1PFC0)
  L-aspartate + ATP = 4-phospho-L-aspartate + ADP [RHEA:23776]
Step 3 of 5: homoserine dehydrogenase (EC 1.1.1.3). Genes: X927_09020 (A0A2K1P653)
  L-homoserine + NADP(+) = L-aspartate 4-semialdehyde + NADPH + H(+) [RHEA:15761]
Step 4 of 5: homoserine kinase (EC 2.7.1.39). Genes: thrB (X927_06120, A0A2K1P8R2)
  L-homoserine + ATP = O-phospho-L-homoserine + ADP + H(+) [RHEA:13985]
Step 5 of 5: threonine synthase (EC 4.2.3.1). Genes: X927_09015 (A0A2K1P6D1)
  O-phospho-L-homoserine + H2O = L-threonine + phosphate [RHEA:10840]
